MapMan bin: Photosynthesis > photophosphorylation > photosystem II > assembly > assembly factor (HCF243)
Species: Aegilops tauschii
Database: MapMan bin assignment (PLAZA 5.0)
Identifier: 1.1.1.3.6
Parent bin: Photosynthesis > photophosphorylation > photosystem II > assembly

Genes assigned to this bin (1):
- AET1Gv20962000
